Organism: Thermodesulfitimonas autotrophica. Proteins placed by automatic annotation (unreviewed entries).

Other members. Genes: EDD75_0606 (A0A3N5AY00), EDD75_0598 (A0A3N5BV52)

Pathway: Fe-Mo cofactor biosynthesis (cofactor biosynthesis) in Thermodesulfitimonas autotrophica.
